DNA replication in Secundilactobacillus malefermentans

Class: Genetic information processing. Proteins placed by automatic annotation (unreviewed entries).

Member: ribonucleoside-diphosphate reductase (EC 1.17.4.1). Genes: C5L31_000233 (A0A4R5NNH1), C5L31_000232 (A0A4V3A3X8)
  a 2'-deoxyribonucleoside 5'-diphosphate + [thioredoxin]-disulfide + H2O = a ribonucleoside 5'-diphosphate + [thioredoxin]-dithiol [RHEA:23252]
